CMP-3-deoxy-D-manno-octulosonate biosynthesis in Vibrio aerogenes CECT 7868

Class: Nucleotide-sugar biosynthesis. Proteins placed by automatic annotation (unreviewed entries).

Sub-pathway: CMP-3-deoxy-D-manno-octulosonate from 3-deoxy-D-manno-octulosonate and CTP
Step 1 of 1: 3-deoxy-manno-octulosonate cytidylyltransferase (EC 2.7.7.38). Genes: kdsB (VA7868_01008, A0A1M5X752)
  3-deoxy-alpha-D-manno-oct-2-ulosonate + CTP = CMP-3-deoxy-beta-D-manno-octulosonate + diphosphate [RHEA:23448]
